GSG1
Organism: Homo sapiens
Evidence: text mining, prediction, high-throughput screens or automatic expansion of pathway diagrams; not curated as such by hand
Identifier: Q2KHT4
Protein name: Germ cell-specific gene 1 protein

Text-mined or predicted regulation:
1. ESR1 (Estrogen receptor) induces transcription of GSG1 [IntAct, DoRothEA confidence D; PMID 26153859]
2. Transcription factors without a cited paper, each regulates transcription of GSG1: CTCF, ETS1, FOXA1, GATA2, GATA3, MITF, STAT1, TAL1, TFAP2C [PAZAR, DoRothEA confidence D]; FOS, JUN, NR3C1 [ENCODE-proximal]; KLF3, PPARG, TEAD1 [ReMap, DoRothEA confidence D]